Organism: Roseovarius pacificus. Proteins placed by automatic annotation (unreviewed entries).

Sub-pathway: L-glutamate from L-proline
Step 2 of 2: L-glutamate gamma-semialdehyde dehydrogenase (EC 1.2.1.88); proline dehydrogenase (EC 1.5.5.2). Genes: SAMN05444398_101931 (A0A1M6YLX1)
  L-glutamate 5-semialdehyde + NAD(+) + H2O = L-glutamate + NADH + 2 H(+) [RHEA:30235]
  L-proline + a quinone = (S)-1-pyrroline-5-carboxylate + a quinol + H(+) [RHEA:23784]

Pathway: L-proline degradation into L-glutamate (amino-acid degradation) in Roseovarius pacificus.
